Pathway: Glycine, serine and threonine metabolism - Fructilactobacillus sanfranciscensis
KEGG pathway lsn00260
Organism: Fructilactobacillus sanfranciscensis (Prokaryotes > Bacteria > Bacilli > Fructilactobacillus)
Derived from the reference map by orthology, which does not show that the pathway is active here.
Class: Metabolism > Amino acid metabolism

Serine is derived from 3-phospho-D-glycerate, an intermediate of glycolysis, and glycine is derived from serine. Threonine is an essential amino acid, which animals cannot synthesize. In bacteria and plants, threonine is derived from aspartate.

Reactions:
- L-Aspartate => 4-Phospho-L-aspartate. ATP + L-Aspartate <=> ADP + 4-Phospho-L-aspartate (R00480, EC 2.7.2.4). Catalysed by aspartate kinase: yclM (LSA_00430).
- 4-Phospho-L-aspartate => L-Aspartate 4-semialdehyde. L-Aspartate 4-semialdehyde + Orthophosphate + NADP+ <=> 4-Phospho-L-aspartate + NADPH + H+ (R02291, EC 1.2.1.11). Catalysed by aspartate-semialdehyde dehydrogenase: asd (LSA_00490).
- Glycine <=> L-Serine. 5,10-Methylenetetrahydrofolate + Glycine + H2O <=> Tetrahydrofolate + L-Serine (R00945, EC 2.1.2.1). Catalysed by glycine hydroxymethyltransferase: glyA (LSA_09480).
- D-Glycerate => 2-Phospho-D-glycerate. D-Glycerate + ATP <=> 2-Phospho-D-glycerate + ADP (R08572, EC 2.7.1.165). Catalysed by glycerate 2-kinase: garK (LSA_12900).
- 2-Phospho-D-glycerate <=> 3-Phospho-D-glycerate (R01518, EC 5.4.2.11). Catalysed by 2,3-bisphosphoglycerate-dependent phosphoglycerate mutase: gpmA1 (LSA_04440), gpmA2 (LSA_03840).
